Reactions with no subsystem in Deinococcus wulumuqiensis R13
Subsystem of EMBL GEMs Deinococcus wulumuqiensis R13, a genome-scale metabolic model of Deinococcus wulumuqiensis R13. It holds 13 reactions and 9 genes.

- H+ + NADH + Ammonium + Pyruvate => L-Alanine + H2O + NAD+ in the cytosol. L-alanine dehydrogenase (EC 1.4.1.1), encoded by WP_017869637.1.
- 0.000215957 10-Formyltetrahydrofolate + 0.497466 L-Alanine + 0.000215957 S-Adenosyl-L-methionine + 0.286451 L-Arginine + 0.233442 L-Asparagine + 0.233442 L-Aspartate + 52.4155 ATP + 0.00504062 Calcium + 0.00504062 Chloride + 0.000557809 CoA + 9.68419e-05 Co2+ + 0.129292 CTP + 0.000686609 Cu2+ + 0.0886878 L-Cysteine + 0.0253397 DATP + 0.0261638 DCTP + 0.0261638 DGTP + 0.0253397 DTTP + 0.000215957 FAD + 0.00650293 Fe2+ + 0.00756142 Fe3+ + 0.254849 L-Glutamine + 0.254849 L-Glutamate + 0.59329 Glycine + 0.208303 GTP + 47.0666 H2O + 0.0917461 L-Histidine + 0.281354 L-Isoleucine + 0.189029 Potassium + 0.436303 L-Leucine + 0.332324 L-Lysine + 0.148832 L-Methionine + 0.00840103 Magnesium + 0.000215957 5,10-Methylenetetrahydrofolate + 0.000669178 Mn2+ + 9.68419e-05 Menaquinol 8 + 0.00177318 NAD+ + 0.000432883 NADP+ + 0.179414 L-Phenylalanine + 0.214074 L-Proline + 0.000215957 Pyridoxal 5'-phosphate + 0.000215957 Riboflavin + 0.208977 L-Serine + 0.004201 Sulfate + 0.000215957 5,6,7,8-Tetrahydrofolate + 0.000215957 Thiamine diphosphate + 0.245675 L-Threonine + 0.0550478 L-Tryptophan + 0.133541 L-Tyrosine + 0.0968419 Undecaprenyl-diphospho-N-acetylmuramoyl-(N-acetylglucosamine)-L-ala-D-glu-meso-2,6-diaminopimeloyl-D-ala-D-ala + 0.139553 UTP + 0.409798 L-Valine + 0.000330231 Zinc => 52.2462 ADP + 52.2462 H+ + 52.242 Phosphate + 0.749462 Diphosphate in the cytosol. Biomass reaction, no gene assigned.
- Arsenate + Reduced thioredoxin => Arsenite + H2O + Oxidized thioredoxin in the cytosol. Arsenate reductase (thioredoxin) (EC 1.20.4.4), encoded by WP_025568017.1.
- LL-2,6-Diaminoheptanedioate + 2-Oxoglutarate => L-Glutamate + H+ + H2O + 2,3,4,5-Tetrahydrodipicolinate in the cytosol. LL-diaminopimelate aminotransferase (EC 2.6.1.83), no gene assigned.
- (S)-3-Hydroxydodecanoyl-CoA <=> H2O + Trans Dodec 2 enoyl CoA in the cytosol. 3 hydroxyacyl CoA dehydratase  3 hydroxydodecanoyl CoA, encoded by WP_081608319.1.
- H+ + Bicarbonate <=> Carbonic acid in the cytosol. Carboxylic acid dissociation, no gene assigned.
- Acetoacetyl-CoA + H+ + NADH <=> NAD+ + S 3 Hydroxybutyryl CoA in the cytosol. 3 hydroxyacyl CoA dehydrogenase  acetoacetyl CoA, encoded by WP_017871028.1.
- S 3 Hydroxybutyryl CoA <=> Crotonoyl-CoA + H2O in the cytosol. 3 hydroxyacyl CoA dehydratase  3 hydroxybutanoyl CoA, encoded by WP_081608319.1.
- 5-Formamido-1-(5-phospho-D-ribosyl)imidazole-4-carboxamide => H2O + IMP in the cytosol. IMP cyclohydrolase (EC 3.5.4.10), encoded by WP_017869057.1.
- (S)-2-Acetolactate + H+ + NADPH => (R)-2,3-Dihydroxy-3-methylbutanoate + NADP+ in the cytosol. Acetohydroxy acid isomeroreductase (EC 1.1.1.86), encoded by WP_025566939.1.
- 3-Phospho-D-glyceroyl phosphate + ADP <=> 3-Phospho-D-glycerate + ATP in the cytosol. Phosphoglycerate kinase, encoded by WP_017869111.1.
- 3-Phospho-D-glycerate <=> D-Glycerate 2-phosphate in the cytosol. Phosphoglycerate mutase (EC 5.4.2.12), encoded by WP_017870404.1.
- D-Glucose 6-phosphate + H2O => D-Glucose + Phosphate in the cytosol. PPGKr (EC 3.1.3.9), encoded by WP_017870982.1.